# Enzyme classification > EC_1 oxidoreductases > EC_1.2 oxidoreductase acting on aldehyde or oxo group of donor

Organism: Arabidopsis thaliana
Source: MapMan bin assignment (MapMan store resource 532)

Genes assigned to this bin (5):
ALDH22A1, ALDH3F1, ALDH3H1, ALDH3I1, AT5G34780

Identifier: 50.1.2
Parent bin: Enzyme classification > EC_1 oxidoreductases
